Nitrogen metabolism in Photobacterium phosphoreum
Subsystem of Photobacterium_phosphoreum_S17_bc13_testmultiplegenomes (TheMEMOLab/SalmonMicrobialGenomeAtlas_SMGA), a genome-scale metabolic model of Photobacterium phosphoreum. It holds 3 reactions and 2 genes.

reaction | equation | compartment | EC | gene rule | PMID
NADH:hydroxylamine oxidoreductase | H2O + NAD+ + Ammonium <-> 2 H+ + Hydroxylamine + NADH | cytosol | - | Photobacterium_phosphoreum_S17_bc13__testmultiplegenomes.RAST.CDS.3440 | -
nitric oxide dioxygenase | NADH + 2 Nitric oxide + 2 O2 -> H+ + NAD+ + 2 Nitrate | cytosol | 1.14.12.17 | Photobacterium_phosphoreum_S17_bc13__testmultiplegenomes.RAST.CDS.2252 | -
nitric oxide dioxygenase | NADPH + 2 Nitric oxide + 2 O2 -> H+ + NADP+ + 2 Nitrate | cytosol | 1.14.12.17 | Photobacterium_phosphoreum_S17_bc13__testmultiplegenomes.RAST.CDS.2252 | -